EMBL GEMs Nocardia pneumoniae NBRC 100136: Sulfur metabolism
Organism: Nocardia pneumoniae NBRC 100136
5 reactions and 4 genes.
The model file names no subsystems; reactions are grouped by the subsystem or pathway that their identifiers have in BiGG, VMH, KEGG or MetaCyc, so a group may be only a fragment of its pathway.

reaction | equation | compartment | EC | gene rule | PMID
FDMOtau: FMNH2 dependent monooxygenase | Reduced FMN + O2 + Taurine -> Aminoacetaldehyde + FMN + H+ + H2O + Sulfite | cytosol | - | WP_040778836.1 | -
ALDD31: Aminoacetaldehyde oxidation | Aminoacetaldehyde + H2O + NAD+ -> Glycine + 2 H+ + NADH | cytosol | - | WP_040779385.1 | -
SULR3: Sulfite reductase (ferredoxin dependent) | 8 H+ + Sulfite + 3 Ferredoxin (reduced form 4:2) -> 3 H2O + Hydrogen sulfide + 3 Ferredoxin (oxidized form 4:2) | cytosol | - | - | -
MSHAMID | H2O + Bimane conjugated mycothiol (mtb) -> 1D-myo-inositol 2-deoxy-D-glucopyranoside + Acetyl-cystine-bimane | cytosol | - | WP_051023000.1 | -
MSHS: Mycothiol synthase | Acetyl-CoA + Cys-1D-myo-inositol 2-deoxy-D-glucopyranoside -> CoA + Mycothiol (reduced) | cytosol | - | WP_040773740.1 | -

Genes: WP_040779385.1, WP_040778836.1, WP_051023000.1, WP_040773740.1